A KEGG organism pathway
Organism: Luteolibacter sp. LG18 (Prokaryotes > Bacteria > Verrucomicrobiota > Luteolibacter)
Derived from the reference map by orthology, which does not show that the pathway is active here.

Interactions and regulation (reference wiring, genes placed by orthology)
* Sulfate/Thiosulfate is linked to the complex of cysA + cysW + cysU (relation type not given).
* Orthophosphate is linked to the complex of pstB/pstB1 + llg_33480 [pstA] + llg_33470 [pstC] + llg_33460 [pstS] (relation type not given).
* Nitrate/Nitrite/Cyanate is linked to the complex of nrtB + llg_45920 [nrtA] (relation type not given).
* Fe3+ is linked to llg_44080 [afuB] (relation type not given).
* Molybdate is linked to modB (relation type not given).
* L-Valine/L-Leucine/L-Isoleucine is linked to the complex of llg_08330 [livF] + livG + llg_08360 [livM] + livH + llg_08380 [livK] (relation type not given).
* Oligopeptide is linked to the complex of llg_43430 [oppD] + llg_03430 [oppC] + oppB + llg_03410 [oppA] (relation type not given).
* Phospholipid is linked to the complex of llg_14040 [mlaF] + llg_36740 [mlaE] + llg_14030 [mlaD] (relation type not given).

Genes
* sbp_2 (llg_39010): sulfate-binding protein [K23163]
* cysU (llg_39020): sulfate ABC transporter permease [K02046]
* cysW (llg_39030): sulfate ABC transporter permease subunit CysW [K02047]
* cysA (llg_39040): sulfate/thiosulfate import ATP-binding protein CysA [K02045; EC 7.3.2.3]
* llg_45920: nitrate transporter component [K15576]
* nrtB (llg_45930): nitrate ABC transporter, permease protein [K15577]
* modB (llg_41050): molybdate ABC transporter permease [K02018]
* llg_44080: ABC transporter permease [K02011]
* llg_14030: hypothetical protein [K02067]
* llg_36740: ABC transporter permease [K02066]
* llg_14040: ABC transporter ATP-binding protein [K02065]
* rbsD (llg_08930): D-ribose pyranase [K06726; EC 5.4.99.62]
* llg_33460: phosphate ABC transporter substrate-binding protein [K02040]
* llg_33470: hypothetical protein [K02037]
* llg_33480: hypothetical protein [K02038]
* pstB (llg_31730): phosphate import ATP-binding protein PstB [K02036; EC 7.3.2.1]
* pstB1 (llg_33490): phosphate import ATP-binding protein PstB 1 [K02036; EC 7.3.2.1]
* llg_08380: ethanolamine utilization protein EutJ [K01999]
* livH (llg_08370): branched-chain amino acid ABC transporter permease [K01997]
* llg_08360: branched-chain amino acid ABC transporter permease [K01998]
* livG (llg_08350): ABC transporter ATP-binding protein [K01995]
* llg_08330: ABC transporter ATP-binding protein [K01996]
* llg_03410: ABC transporter permease [K15580]
* oppB (llg_03420): peptide ABC transporter permease [K15581]
* llg_03430: hypothetical protein [K15582]
* llg_43430: peptide ABC transporter ATP-binding protein [K15583]
* llg_03380: ABC transporter substrate-binding protein [K13893]

Name of this pathway: ABC transporters - Luteolibacter sp. LG18
KEGG pathway lui02010
Class: Environmental Information Processing > Membrane transport
